AMP biosynthesis via de novo pathway in Brumimicrobium glaciale

Class: Purine metabolism. Proteins placed by automatic annotation (unreviewed entries).

Sub-pathway: AMP from IMP
Step 1 of 2: adenylosuccinate synthase (EC 6.3.4.4). Genes: purA (ERX46_15795, A0A4Q4KG40)
  IMP + L-aspartate + GTP = N(6)-(1,2-dicarboxyethyl)-AMP + GDP + phosphate + 2 H(+) [RHEA:15753]
Step 2 of 2: adenylosuccinate lyase (EC 4.3.2.2). Genes: ERX46_14345 (A0A4Q4KI51)
  N(6)-(1,2-dicarboxyethyl)-AMP = fumarate + AMP [RHEA:16853]
  (2S)-2-[5-amino-1-(5-phospho-beta-D-ribosyl)imidazole-4-carboxamido]succinate = 5-amino-1-(5-phospho-beta-D-ribosyl)imidazole-4-carboxamide + fumarate [RHEA:23920]
